Organism: Sporanaerobacter acetigenes DSM 13106. Proteins placed by automatic annotation (unreviewed entries).

Sub-pathway: N-formimidoyl-L-glutamate from L-histidine
Step 1 of 3: histidine ammonia-lyase (EC 4.3.1.3). Genes: hutH (SAMN02745180_02215, A0A1M5YII9)
  L-histidine = trans-urocanate + NH4(+) [RHEA:21232]
Step 2 of 3: urocanate hydratase (EC 4.2.1.49). Genes: SAMN02745180_02214 (A0A1M5YIJ5)
  4-imidazolone-5-propanoate = trans-urocanate + H2O [RHEA:13101]
Step 3 of 3: imidazolonepropionase (EC 3.5.2.7). Genes: hutI (SAMN02745180_02212, A0A1M5YIE6)
  4-imidazolone-5-propanoate + H2O = N-formimidoyl-L-glutamate [RHEA:23660]

Not placed at a step:
Other members. Genes: SAMN02745180_00068 (A0A1M5S4Q5), SAMN02745180_02213 (A0A1M5YIF5)

Pathway: L-histidine degradation into L-glutamate (amino-acid degradation) in Sporanaerobacter acetigenes DSM 13106.
